A KEGG organism pathway
Organism: Chlamydotis macqueenii (Macqueen's bustard) (Eukaryotes > Animals > Birds > other Neoaves)
Genes are placed on KEGG's reference pathway by orthology. The organism may not use every step.

## Genes
SSBP1 (104484129): single-stranded DNA-binding protein, mitochondrial [K03111]
PMS2 (104473693): LOW QUALITY PROTEIN: mismatch repair endonuclease PMS2-like [K10858]
MLH1 (104484620): DNA mismatch repair protein Mlh1 isoform X1 [K08734]
MSH6 (104485646): DNA mismatch repair protein Msh6 isoform X1 [K08737]
MSH2 (104480827): DNA mismatch repair protein Msh2 [K08735]
MLH3 (104480009): DNA mismatch repair protein Mlh3 [K08739]
RFC1 (104477910): replication factor C subunit 1 [K10754]
RFC2 (104483459): replication factor C subunit 2 [K10755]
RFC4 (104474526): replication factor C subunit 4 [K10755]
RFC5 (104474157): replication factor C subunit 5 [K10756]
RFC3 (104479244): replication factor C subunit 3 [K10756]
PCNA (104474542): proliferating cell nuclear antigen [K04802]
EXO1 (104482215): exonuclease 1 [K10746; EC 3.1.-.-]
RPA1 (104476180): replication protein A 70 kDa DNA-binding subunit [K07466]
RPA2 (104474103): replication protein A 32 kDa subunit [K10739]
RPA3 (104473982): replication protein A 14 kDa subunit [K10740]
POLD3 (104478392): DNA polymerase delta subunit 3 [K03504]

The pathway described above: Mismatch repair - Chlamydotis macqueenii (Macqueen's bustard)
KEGG pathway cmac03430
Class: Genetic Information Processing > Replication and repair

DNA mismatch repair (MMR) is a highly conserved biological pathway that plays a key role in maintaining genomic stability. MMR corrects DNA mismatches generated during DNA replication, thereby preventing mutations from becoming permanent in dividing cells. MMR also suppresses homologous recombination and was recently shown to play a role in DNA damage signaling. Defects in MMR are associated with genome-wide instability, predisposition to certain types of cancer including HNPCC, resistance to certain chemotherapeutic agents, and abnormalities in meiosis and sterility in mammalian systems. The Escherichia coli MMR pathway has been extensively studied and is well characterized. In E. coli, the mismatch-activated MutS-MutL-ATP complex licenses MutH to incise the nearest unmethylated GATC sequence. UvrD and an exonuclease generate a gap. This gap is filled by pol III and DNA ligase. The GATC sites are then methylated by Dam. Several human MMR proteins have been identified based on their homology to E. coli MMR proteins. These include human homologs of MutS and MutL. Although E. coli MutS and MutL proteins are homodimers, human MutS and MutL homologs are heterodimers. The role of hemimethylated dGATC sites as a signal for strand discrimination is not conserved from E. coli to human. Human MMR is presumed to be nick-directed in vivo, and is thought to discriminate daughter and template strands using a strand-specific nick.
